Enzyme classification > EC_1 oxidoreductases
Zostera marina, MapMan bin assignment (PLAZA 5.0)

Identifier: 50.1
Parent bin: Enzyme classification
Child terms with annotated genes: Enzyme classification > EC_1 oxidoreductases > EC_1.1 oxidoreductase acting on CH-OH group of donor (23); Enzyme classification > EC_1 oxidoreductases > EC_1.10 oxidoreductase acting on diphenol or related substance as donor (24); Enzyme classification > EC_1 oxidoreductases > EC_1.13 oxidoreductase acting on single donor with incorporation of molecular oxygen (oxygenase) (5); Enzyme classification > EC_1 oxidoreductases > EC_1.14 oxidoreductase acting on paired donor with incorporation or reduction of molecular oxygen (85); Enzyme classification > EC_1 oxidoreductases > EC_1.17 oxidoreductase acting on CH or CH2 group (1); Enzyme classification > EC_1 oxidoreductases > EC_1.18 oxidoreductase acting on iron-sulfur protein as donor (1); Enzyme classification > EC_1 oxidoreductases > EC_1.2 oxidoreductase acting on aldehyde or oxo group of donor (2); Enzyme classification > EC_1 oxidoreductases > EC_1.3 oxidoreductase acting on CH-CH group of donor (14); Enzyme classification > EC_1 oxidoreductases > EC_1.4 oxidoreductase acting on CH-NH2 group of donor (3); Enzyme classification > EC_1 oxidoreductases > EC_1.8 oxidoreductase acting on sulfur group of donor (1)

Enzyme classification > EC_1 oxidoreductases > EC_1.1 oxidoreductase acting on CH-OH group of donor (23):
- Zosma01g01050
- Zosma01g06280
- Zosma01g14680
- Zosma01g16080
- Zosma01g24960
- Zosma01g26000
- Zosma01g29350
- Zosma01g30950
- Zosma01g31050
- Zosma02g18780
- Zosma02g20680
- Zosma02g20690
- Zosma02g20700
- Zosma03g07280
- Zosma03g30290
- Zosma04g00820
- Zosma04g06840
- Zosma05g02550
- Zosma05g09030
- Zosma05g10650
- Zosma06g06460
- Zosma06g19650
- Zosma06g25800

Enzyme classification > EC_1 oxidoreductases > EC_1.10 oxidoreductase acting on diphenol or related substance as donor (24):
Zosma02g02210, Zosma04g27080, Zosma171g00090, Zosma05g04710, Zosma02g19030, Zosma01g00140, Zosma05g06090, Zosma06g26200, Zosma387g00070, Zosma03g16180, Zosma06g24450, Zosma01g03480, Zosma01g08680, Zosma05g27990, Zosma01g28920, Zosma05g04730, Zosma03g33680, Zosma05g04530, Zosma02g19500, Zosma19g00030, Zosma03g18970, Zosma02g21870, Zosma03g33700, Zosma171g00030

Enzyme classification > EC_1 oxidoreductases > EC_1.13 oxidoreductase acting on single donor with incorporation of molecular oxygen (oxygenase) (5):
Zosma01g05390 Zosma03g05550 Zosma03g26190 Zosma03g05740 Zosma03g05730

Enzyme classification > EC_1 oxidoreductases > EC_1.14 oxidoreductase acting on paired donor with incorporation or reduction of molecular oxygen (85):
- Zosma06g16610
- Zosma03g27170
- Zosma04g06000
- Zosma01g40520
- Zosma04g22280
- Zosma04g04640
- Zosma05g25290
- Zosma04g26080
- Zosma04g22240
- Zosma03g36940
- Zosma02g16200
- Zosma01g40530
- Zosma04g13580
- Zosma06g18680
- Zosma01g28470
- Zosma03g09720
- Zosma01g04040
- Zosma68g00060
- Zosma03g09710
- Zosma04g26060
- Zosma01g37770
- Zosma05g23730
- Zosma04g19290
- Zosma04g19890
- Zosma02g23400
- Zosma05g04540
- Zosma01g02650
- Zosma03g30850
- Zosma387g00040
- Zosma04g22250
- Zosma06g02600
- Zosma387g00030
- Zosma03g16220
- Zosma04g05960
- Zosma05g21820
- Zosma06g29570
- Zosma03g26180
- Zosma03g16730
- Zosma01g39040
- Zosma01g20850
- Zosma171g00010
- Zosma04g06020
- Zosma03g06860
- Zosma04g06010
- Zosma01g37720
- Zosma04g26040
- Zosma01g40550
- Zosma171g00070
- Zosma01g39030
- Zosma04g05990
- Zosma04g13820
- Zosma05g34080
- Zosma04g19920
- Zosma06g21460
- Zosma04g13810
- Zosma03g19450
- Zosma01g20880
- Zosma01g37710
- Zosma02g19860
- Zosma04g13830
- Zosma01g21350
- Zosma1368g00010
- Zosma01g06390
- Zosma03g04630
- Zosma07g04570
- Zosma387g00060
- Zosma06g01580
- Zosma171g00020
- Zosma04g05890
- Zosma02g21610
- Zosma04g01870
- Zosma04g22270
- Zosma04g01180
- Zosma04g19900
- Zosma01g16010
- Zosma05g27580
- Zosma05g20250
- Zosma03g33290
- Zosma01g04050
- Zosma01g20840
- Zosma06g03960
- Zosma04g22450
- Zosma05g19550
- Zosma03g09740
- Zosma171g00080

Enzyme classification > EC_1 oxidoreductases > EC_1.17 oxidoreductase acting on CH or CH2 group (1):
- Zosma06g07210

Enzyme classification > EC_1 oxidoreductases > EC_1.18 oxidoreductase acting on iron-sulfur protein as donor (1):
- Zosma03g23790

Enzyme classification > EC_1 oxidoreductases > EC_1.2 oxidoreductase acting on aldehyde or oxo group of donor (2):
- Zosma04g24070
- Zosma07g02390

Enzyme classification > EC_1 oxidoreductases > EC_1.3 oxidoreductase acting on CH-CH group of donor (14):
- Zosma01g11860
- Zosma587g00060
- Zosma07g00960
- Zosma05g07890
- Zosma01g03010
- Zosma02g21550
- Zosma01g29330
- Zosma03g09340
- Zosma05g18240
- Zosma05g07110
- Zosma06g05510
- Zosma06g01000
- Zosma07g01750
- Zosma04g21800

Enzyme classification > EC_1 oxidoreductases > EC_1.4 oxidoreductase acting on CH-NH2 group of donor (3):
Zosma01g08970, Zosma02g11560, Zosma07g01330

Enzyme classification > EC_1 oxidoreductases > EC_1.8 oxidoreductase acting on sulfur group of donor (1):
Zosma03g11660
